Cholesterol metabolism
Mus musculus pathway, WikiPathways WP5304
This pathway was inferred from Homo sapiens pathway WP5304.gpml (WP5304_r141099) with a 97.0% conversion rate.
Classified as: enterocyte; cholesterol biosynthetic pathway; hepatocyte; cholesterol metabolic pathway; cholesterol transport pathway

This pathway includes the following processes regarding cholesterol metabolism: I) Absorption of cholesterol in the enterocyte, II) Forming of chylomicrons and other lipid droplets, III) Distinction between Bloch and Kandutsch-Russell cholesterol biosynthesis, IV) Absorption of cholesterol in the hepatocyte and V) Transintestinal cholesterol excretion (TICE).

Steps of the pathway (the order is not curated; it follows the arrows of the diagram):
1. Cholesterol -> Cholesterol ester (catalysed by Lcat)
2. Cholesterol ester -> Apoa1:Apoa2:Apoc2:Apoc3:Apoe:Phospholipid:Cholesterol ester complex
3. Apoa1:Apoa2:Apoc2:Apoc3:Apoe:Phospholipid:Cholesterol ester complex -> Phospholipid
4. Apoa1:Apoa2:Apoc2:Apoc3:Apoe:Phospholipid:Cholesterol ester complex => Cholesterol ester (catalysed by Scarb1)
5. Phospholipid -> Fatty acid (catalysed by Lipg)
6. Cholesterol ester -> Cholesteryl ester (dashed line)
7. Cholesteryl ester -> Cholesterol (catalysed by Lipa)
8. Cholesterol -> Apoa1:Apoa2:Apoc2:Apoc3:Apoe:Phospholipid:Cholesteryl ester complex (catalysed by Abca1, Apoa1; modified by Phospholipid)
9. Cholesterol -> Cholesterol (promoted by Npc2; dashed line)
10. Cholesterol -> Cholesterol (catalysed by Vapa:Stard3 complex; dashed line)
11. Cholesterol -> Cholesterol (promoted by Npc2; catalysed by Osbpl5:Npc1 complex; dashed line)
12. Apoa1:Apoa2:Apoc2:Apoc3:Apoe:Phospholipid:Cholesteryl ester complex -> Apoa1:Apoa2:Apoc2:Apoc3:Apoe:Phospholipid:Cholesterol ester complex (catalysed by Lcat; PMID 19306528)
13. Apoa1:Apoa2:Apoc2:Apoc3:Apoe:Phospholipid:Cholesteryl ester complex -> Phospholipid
14. Phospholipid -> Cholesterol ester (catalysed by Lcat)
15. Cholesterol -> 27-Hydroxycholesterol (catalysed by Cyp27a1)
16. 27-Hydroxycholesterol -> Bile acid (dashed line)
17. Bile acid -> Bile (catalysed by Abcb11)
18. Cholesterol -> Cholesterol (dashed line)
19. Cholesterol -> Cholesteryl ester (catalysed by Soat1)
20. Cholesteryl ester -> Cholesterol ester [lipid droplets] (dashed line)
21. Cholesterol ester [lipid droplets] -> Cholesterol (dashed line)
22. Cholesterol -> 7-alpha-hydroxycholesterol (catalysed by Cyp7a1)
23. Cholesterol -> Bile (catalysed by Abcg5)
24. 7-alpha-hydroxycholesterol -> Bile acid (dashed line)
25. Cholesteryl ester [extracellular region] => Cholesterol [extracellular region] + Fatty acid [extracellular region] (catalysed by Esterase [extracellular region]; PMID 4053916)
26. Cholesterol [extracellular region] -> Cholesterol (catalysed by Npc1l1; dashed line)
27. Cholesterol -> Cholesterol [extracellular region] (catalysed by Abcg8:Abcg5 complex; dashed line)
28. Cholesterol => Cholesteryl ester (catalysed by Acat2)
29. Cholesteryl ester -> Pre-chylomicron (catalysed by Apob:Apoa4 complex)
30. Pre-chylomicron -> Pre-chylomicron (catalysed by Sar1b; dashed line; PMID 31582260)
31. Pre-chylomicron -> Apoe:Apob:Apoa2:Apoc2:Apoc3:Apoa1:Apoa4:triacylglycerols complex (catalysed by Apoa1)
32. Apoe:Apob:Apoa2:Apoc2:Apoc3:Apoa1:Apoa4:triacylglycerols complex -> Apoa1:Apoa2:Apoc2:Apoc3:Apoe:Phospholipid:Cholesteryl ester complex
33. Apoe:Apob:Apoa2:Apoc2:Apoc3:Apoa1:Apoa4:triacylglycerols complex -> Triacylglycerol
34. Apoe:Apob:Apoa2:Apoc2:Apoc3:Apoa1:Apoa4:triacylglycerols complex -> Apob:Apoe:Triacylglycerol:Cholesteryl ester complex
35. Triacylglycerol -> Fatty acid (this step catalyses Lpl)
36. Fatty acid -> Peripheral tissue (dashed line)
37. Apob:Apoe:Triacylglycerol:Cholesteryl ester complex -> Cholesteryl ester (catalysed by Lrp1:Apoe complex)
38. Cholesterol -> Apoa1:Apoa2:Apoc2:Apoc3:Apoe:Phospholipid:Cholesteryl ester complex (bound by Phospholipid; catalysed by Abca1, Apoa1)
39. Phospholipid [extracellular region] => Lysophospholipid [extracellular region] + Fatty acid [extracellular region] (catalysed by Phospholipase [extracellular region]; PMID 8751718)
40. Lysophospholipid [extracellular region] -> Lysophospholipid (catalysed by Cd36; dashed line)
41. Lysophospholipid => Phospholipid
42. Phospholipid => Pre-chylomicron (catalysed by Apob:Apoa4 complex)
43. Triacylglycerol [extracellular region] -> Diacylglycerol [extracellular region] + Fatty acid [extracellular region] (catalysed by Triacylglycerol lipase [extracellular region])
44. Diacylglycerol [extracellular region] => Monoacylglycerol [extracellular region] + Fatty acid [extracellular region] (catalysed by DGL [extracellular region])
45. Monoacylglycerol [extracellular region] -> Monoacylglycerol (dashed line)
46. Monoacylglycerol => Triacylglycerol (catalysed by Mgat1)
47. Triacylglycerol => Lipid droplet (catalysed by Dgat1)
48. Triacylglycerol -> Pre-chylomicron (catalysed by Mttp)
49. Lipid droplet => Triacylglycerol (catalysed by Dgat1)
50. Fatty acid [extracellular region] -> Fatty acid (catalysed by Cd36; dashed line)
51. Fatty acid [extracellular region] -> Fatty acid (catalysed by Fabp2; dashed line)
52. Fatty acid [extracellular region] -> Fatty acid (catalysed by Slc27a4; dashed line)
53. Fatty acid => Phospholipid
54. Fatty acid => Cholesteryl ester (catalysed by Acat2)
55. Fatty acid => Triacylglycerol
56. Apoa1 stimulates Abca1
57. [Fatty acid beta-oxidation] -> Acetyl-CoA
58. Acetyl-CoA -> HMG-CoA (catalysed by Hmgcs1)
59. HMG-CoA -> Mevalonic acid (catalysed by Hmgcr)
60. Mevalonic acid -> Mevalonic acid-5P (catalysed by Mvk)
61. Mevalonic acid-5P -> Mevalonic acid 5-pyrophosphate (catalysed by Pmvk)
62. Mevalonic acid 5-pyrophosphate -> Isopentenyl pyrophosphate (catalysed by Mvd)
63. Isopentenyl pyrophosphate -> Dimethylallyl pyrophosphate (catalysed by Idi1)
64. Dimethylallyl pyrophosphate + Isopentenyl pyrophosphate -> Geranyl-PP (catalysed by Fdps)
65. Dimethylallyl pyrophosphate -> Isopentenyl pyrophosphate
66. Geranyl-PP + Isopentenyl pyrophosphate -> farnesyl pyrophosphate (catalysed by Fdps)
67. farnesyl pyrophosphate -> Squalene (catalysed by Fdft1)
68. Squalene -> (S)-2,3-Epoxysqualene (catalysed by Sqle)
69. (S)-2,3-Epoxysqualene -> lanosterol (catalysed by Lss)
70. lanosterol -> ff-MAS (catalysed by Cyp51)
71. lanosterol => 24,25-dihydrolanosterol (catalysed by Dhcr24)
72. ff-MAS -> t-MAS (catalysed by Lbr:Tm7sf2 complex)
73. ff-MAS -> Dihydro-ff-MAS (catalysed by Dhcr24)
74. t-MAS -> Zymosterol (catalysed by Hsd17b7:Nsdhl:Msmo1 complex)
75. t-MAS -> Dihydro-t-MAS (catalysed by Dhcr24)
76. Zymosterol -> Dehydrolathosterol (catalysed by Ebp)
77. Zymosterol -> Zymostenol (catalysed by Dhcr24)
78. Dehydrolathosterol -> Dehydrodesmosterol (catalysed by Sc5d)
79. Dehydrolathosterol -> Lathosterol (catalysed by Dhcr24)
80. Dehydrodesmosterol -> desmosterol (catalysed by Dhcr7)
81. Dehydrodesmosterol -> 7-Dehydrocholesterol (catalysed by Dhcr24)
82. desmosterol -> Cholesterol (catalysed by Dhcr24)
83. Cholesterol => Cholesterol (dashed line)
84. 7-Dehydrocholesterol -> Cholesterol (catalysed by Dhcr7)
85. Lathosterol -> 7-Dehydrocholesterol (catalysed by Sc5d)
86. Zymostenol -> Lathosterol (catalysed by Ebp)
87. Dihydro-t-MAS -> Zymostenol (catalysed by Hsd17b7:Nsdhl:Msmo1 complex)
88. Dihydro-ff-MAS -> Dihydro-t-MAS (catalysed by Lbr:Tm7sf2 complex)
89. 24,25-dihydrolanosterol => Dihydro-ff-MAS (catalysed by Cyp51)
90. Apoc1:Apoa1 complex -> Lcat
91. Apoh:Apoc2 complex -> Lpl
92. Apoc1 binds CETP
93. Angptl8 -> Angptl3
94. Angptl3 -> Lpl
95. Lrp1 stimulates Ldlr (PMID 30354248)
96. Secreted -> LPA:Cholesteryl ester:Apob complex (dashed line)
97. Lrpap1 stimulates Lrp1
98. Acetyl-CoA => HMG-CoA (catalysed by Hmgcs1)
99. HMG-CoA => Mevalonic acid (catalysed by Hmgcr)
100. Mevalonic acid => Mevalonic acid-5P (catalysed by Mvk)
101. Mevalonic acid-5P => Mevalonic acid 5-pyrophosphate (catalysed by Pmvk)
102. Mevalonic acid 5-pyrophosphate => Isopentenyl pyrophosphate (catalysed by Mvd)
103. Tspo -> Stard3:VDAC1 complex
104. Tspo -> Star:VDAC1 complex
105. Stard3:VDAC1 complex catalyses VDAC1
106. Star:VDAC1 complex catalyses VDAC1
107. Triacylglycerol [lipid droplets] -> Apoc2:Apoc3:Apob:Apoe:Triacylglycerol complex (dashed line)
108. Apoc2:Apoc3:Apob:Apoe:Triacylglycerol complex => Apob:Apoc2:Apoc3:Apoe:Triacylglycerol complex (dashed line)
109. Apoc2:Apoc3:Apob:Apoe:Triacylglycerol complex => VLDL degradation (catalysed by Cideb:Sort1:Apob complex)
110. Apob:Apoc2:Apoc3:Apoe:Triacylglycerol complex => Cholesterol (catalysed by Ldlr)
111. Apob:Apoc2:Apoc3:Apoe:Triacylglycerol complex -> Triacylglycerol
112. Apob:Apoc2:Apoc3:Apoe:Triacylglycerol complex -> Phospholipid
113. Apob:Apoc2:Apoc3:Apoe:Triacylglycerol complex => Apob:Apoe:Cholesteryl ester:Triacylglycerol complex
114. Apob:Apoc2:Apoc3:Apoe:Triacylglycerol complex -> Cholesteryl ester
115. Triacylglycerol -> Fatty acid (catalysed by Lpl)
116. Phospholipid => Apoa1:Apoa2:Apoc2:Apoc3:Apoe:Phospholipid:Cholesterol ester complex (catalysed by Pltp)
117. Apob:Apoe:Cholesteryl ester:Triacylglycerol complex => Triacylglycerol
118. Apob:Apoe:Cholesteryl ester:Triacylglycerol complex -> Apob:Cholesteryl ester complex
119. Triacylglycerol -> Fatty acid (catalysed by Lipc)
120. Fatty acid -> Fatty acid (catalysed by Ldlr; dashed line)
121. Apob:Cholesteryl ester complex => Cholesterol (catalysed by Ldlr)
122. Apob:Cholesteryl ester complex -> LPA:Cholesteryl ester:Apob complex
123. Apob:Cholesteryl ester complex => Degradation (catalysed by Mylip, Ldlr:Ldlrap1 complex)
124. Cholesterol -> Cholesteryl ester (bound by Fatty acid; this step binds Fatty acid)
125. Cholesterol => Cholesterol (catalysed by Abca1, Apoa1; bound by Phospholipid)
126. Cholesteryl ester -> Cholesterol
127. Cholesterol => Apoa1:Apoa2:Apoc2:Apoc3:Apoe:Phospholipid:Cholesteryl ester complex
128. Cholesteryl ester -> Triacylglycerol (catalysed by CETP)
129. Triacylglycerol => Apoa1:Apoa2:Apoc2:Apoc3:Apoe:Phospholipid:Cholesterol ester complex
130. Triacylglycerol => Cholesteryl ester
131. Steroid biosynthesis -> Cholesterol
132. Dimethylallyl pyrophosphate <=> Isopentenyl pyrophosphate (catalysed by Idi1)
133. Geranyl-PP => Farnesyl pyrophosphate (catalysed by Fdps)
134. Farnesyl pyrophosphate => Squalene (catalysed by Fdft1)
135. Squalene => (S)-2,3-Epoxysqualene (catalysed by Sqle)
136. (S)-2,3-Epoxysqualene => Lanosterol (catalysed by Lss)
137. Lanosterol => 24,25-dihydrolanosterol (catalysed by Dhcr24)
138. Lanosterol => ff-MAS (catalysed by Cyp51)
139. 24,25-dihydrolanosterol -> Dihydro-ff-MAS (catalysed by Cyp51)
140. Dihydro-ff-MAS -> Dihydro-t-MAS (catalysed by Tm7sf2:Lbr complex)
141. Lathosterol => 7-Dehydrocholesterol (catalysed by Sc5d)
142. 7-Dehydrocholesterol => Cholesterol (catalysed by Dhcr7)
143. Dehydrodesmosterol -> Desmosterol (catalysed by Dhcr7)
144. Desmosterol => Cholesterol (catalysed by Dhcr24)
145. Apob:Cholesteryl ester complex -> Apob:Cholesterol ester complex (catalysed by Pcsk9:Sort1:Ldlr:Apob complex; dashed line)
146. Apob:Cholesterol ester complex -> Apob:Cholesterol ester complex (catalysed by Sort1; dashed line)
147. Apob:Cholesterol ester complex -> Pcsk9:Ldlr complex (dashed line)
148. Apob:Cholesterol ester complex -> Cholesteryl ester (dashed line)
149. Apob:Cholesterol ester complex -> Degradation (catalysed by Ldlr:Pcsk9 complex)
150. Pcsk9:Ldlr complex -> Ldlr:Ldlrap1 complex (dashed line)
151. Ldlr:Ldlrap1 complex -> Apob:Cholesteryl ester complex (dashed line)

Also drawn, without a connecting line: Cd36

Gene products (70): Lrp1, Apoe, Pcsk9, Apoc1, Ebp, Apob, Cyp7a1, Lpl, Dhcr24, Lcat, Tspo, Sort1, Abca1, Abcb11, Apoa1, Abcg5, Lrpap1, Ldlr, Star, Angptl3, Slc27a4, Angptl8, Apoh, Vapa, Mgat1, Cyp27a1, Soat1, Stard3, Apoa2, Apoc2, Cideb, Apoc3, Osbpl5, Lipa, Lipg, Mttp, Tm7sf2, Hsd17b7, Ldlrap1, Mylip, Npc1, Pltp, Apoa4, Cyp51, Dgat1, Vdac1, Cd36, Lipc, Scarb1, Npc2, Lbr, Npc1l1, Acat2, Sar1b, Nsdhl, Fdps, Hmgcs1, Msmo1, Sqle, Idi1, Mvd, Hmgcr, Dhcr7, Pmvk, Sc5d, Fdft1, Lss, Mvk, Fabp2, Abcg8

Small molecules: Zymostenol, Phospholipase, 7-alpha-hydroxycholesterol, Esterase, Bile acid, Desmosterol, 24,25-dihydrolanosterol, 27-Hydroxycholesterol, Lanosterol, Zymosterol, Phospholipid, Cholesterol, Cholesteryl ester, Triacylglycerol, Fatty acid, Diacylglycerol, Monoacylglycerol, DGL, Lysophospholipid, Lipid droplet, triacylglycerols, Cholesterol ester, (S)-2,3-Epoxysqualene, Mevalonic acid, Farnesyl pyrophosphate, Lathosterol, Mevalonic acid 5-pyrophosphate, 7-Dehydrocholesterol, Isopentenyl pyrophosphate, HMG-CoA, Geranyl-PP, Mevalonic acid-5P, Squalene, Acetyl-CoA, Dimethylallyl pyrophosphate, lanosterol, farnesyl pyrophosphate, desmosterol

Linked pathways: Fatty acid beta-oxidation
Diagram labels: Intestinal lumen; Enterocyte; Endoplasmic reticulum; Golgi apparatus; Mitochondrion; Peripheral tissue; Fat digestion and absorption; Exocytosis; Transintestinal cholesterol excretion (TICE); IDL; Nascent HDL; HDL; VLDL; Chylomicron; LDL; Lp(a); Hepatocyte; Endocytosis; Exocytosed via Golgi; Chylomicron remnant; Lysosome; Recycling; Endosome; Carrier; Lipid droplets; Primary bile acid biosynthesis; Terpenoid backbone biosynthesis; Bile secretion
Notes on components:
- Nsdhl: NAD(P) dependent steroid dehydrogenase-like
Literature for components:
- Ldlr: PMID 31049152
References:
- Ko CW et al. (2020) Regulation of intestinal lipid metabolism: current concepts and relevance to disease. Nat Rev Gastroenterol Hepatol. PMID 32015520
- Huang B et al. (2020) Cholesterol metabolism in cancer: mechanisms and therapeutic opportunities. Nat Metab. PMID 32694690
- Rousset X et al. (2009) Lecithin: cholesterol acyltransferase--from biochemistry to role in cardiovascular disease. Curr Opin Endocrinol Diabetes Obes. PMID 19306528
- Grefhorst A et al. (2019) The TICE Pathway: Mechanisms and Lipid-Lowering Therapies. Methodist Debakey Cardiovasc J. PMID 31049152
- Porter FD (2002) Malformation syndromes due to inborn errors of cholesterol synthesis. J Clin Invest. PMID 12235098
- Hegele RA et al. (2020) Rare dyslipidaemias, from phenotype to genotype to management: a European Atherosclerosis Society task force consensus statement. Lancet Diabetes Endocrinol. PMID 31582260
- Mitsche MA et al. (2015) Flux analysis of cholesterol biosynthesis in vivo reveals multiple tissue and cell-type specific pathways. Elife. PMID 26114596
- Roberts MF (1996) Phospholipases: structural and functional motifs for working at an interface. FASEB J. PMID 8751718
- Ponz de Leon M et al. (1985) Cholesterol esterase activity of human intestinal mucosa. Dig Dis Sci. PMID 4053916
- Tall AR et al. (2022) Addressing dyslipidemic risk beyond LDL-cholesterol. J Clin Invest. PMID 34981790
- Gonias SL (2018) Mechanisms by Which LRP1 (Low-Density Lipoprotein Receptor-Related Protein-1) Maintains Arterial Integrity. Arterioscler Thromb Vasc Biol. PMID 30354248